# Porphyrin metabolism - Cellulomonas shaoxiangyii
KEGG pathway celz00860
Organism: Cellulomonas shaoxiangyii (Prokaryotes > Bacteria > Actinomycetota > Cellulomonas)
Projected from a reference pathway through KEGG orthologs, so not all of it need apply to this organism.
Class: Metabolism > Metabolism of cofactors and vitamins

Porphyrins are a group of chemical compounds with the backbone ring structure consisting of four linked pyrrole units. Metal complexes of porphyrins, as well as those of corrinoids with the one-carbon shorter ring structure, play important biological roles. They include iron-containing heme, magnesium-containing chlorophyll, nickel-containing coenzyme F430 and cobalt-containing cobamide (such as vitamin B12 coenzyme) as shown in this map.

Heme biosynthesis, bacteria, glutamyl-tRNA => coproporphyrin III => heme (module M00926, complete in this genome)
1) L-Glutamyl-tRNA(Glu) => (S)-4-Amino-5-oxopentanoate. L-Glutamyl-tRNA(Glu) + NADPH + H+ <=> (S)-4-Amino-5-oxopentanoate + tRNA(Glu) + NADP+ (R04109, EC 1.2.1.70). Catalysed by glutamyl-tRNA reductase: E5225_16485.
2) (S)-4-Amino-5-oxopentanoate => 5-Aminolevulinate. 5-Aminolevulinate <=> (S)-4-Amino-5-oxopentanoate (R02272, EC 5.4.3.8). Catalysed by glutamate-1-semialdehyde 2,1-aminomutase: hemL (E5225_16515).
3) 5-Aminolevulinate => Porphobilinogen. 2 5-Aminolevulinate <=> Porphobilinogen + 2 H2O (R00036, EC 4.2.1.24). Catalysed by porphobilinogen synthase: hemB (E5225_16510).
4) Porphobilinogen => Hydroxymethylbilane. 4 Porphobilinogen + H2O <=> Hydroxymethylbilane + 4 Ammonia (R00084, EC 2.5.1.61). Catalysed by hydroxymethylbilane synthase: hemC (E5225_16500).
5) Hydroxymethylbilane => Uroporphyrinogen III. Hydroxymethylbilane <=> Uroporphyrinogen III + H2O (R03165, EC 4.2.1.75). Catalysed by uroporphyrinogen-III synthase: E5225_09335, E5225_16505.
6) Uroporphyrinogen III => Coproporphyrinogen III. Uroporphyrinogen III <=> Coproporphyrinogen III + 4 CO2 (R03197, EC 4.1.1.37). Catalysed by uroporphyrinogen decarboxylase: hemE (E5225_16490).
7) Coproporphyrinogen III => Coproporphyrin III. Coproporphyrinogen III + 3 Oxygen <=> Coproporphyrin III + 3 Hydrogen peroxide (R04178, EC 1.3.3.15). Catalysed by protoporphyrinogen/coproporphyrinogen III oxidase: hemG (E5225_16495).
8) Coproporphyrin III => Fe-coproporphyrin III. Fe-coproporphyrin III + 2 H+ <=> Coproporphyrin III + Fe2+ (R11329, EC 4.99.1.9). Catalysed by protoporphyrin/coproporphyrin ferrochelatase: E5225_05600.
9) Fe-coproporphyrin III => Heme. Fe-coproporphyrin III + 2 Hydrogen peroxide <=> Heme + 2 CO2 + 4 H2O (R11522, EC 1.3.98.5). Catalysed by hydrogen peroxide-dependent heme synthase: E5225_05605.

Siroheme biosynthesis, glutamyl-tRNA => siroheme (module M00846, complete in this genome)
1) L-Glutamyl-tRNA(Glu) => (S)-4-Amino-5-oxopentanoate. Reaction R04109 (E5225_16485), as in step 1 of module M00926.
2) (S)-4-Amino-5-oxopentanoate => 5-Aminolevulinate. Reaction R02272 (hemL), as in step 2 of module M00926.
3) 5-Aminolevulinate => Porphobilinogen. Reaction R00036 (hemB), as in step 3 of module M00926.
4) Porphobilinogen => Hydroxymethylbilane. Reaction R00084 (hemC), as in step 4 of module M00926.
5) Hydroxymethylbilane => Uroporphyrinogen III. Reaction R03165 (E5225_09335, E5225_16505), as in step 5 of module M00926.
6) Uroporphyrinogen III => Precorrin 2. 2 S-Adenosyl-L-methionine + Uroporphyrinogen III <=> 2 S-Adenosyl-L-homocysteine + Precorrin 2 (R03194, EC 2.1.1.107). Catalysed by uroporphyrin-III C-methyltransferase / precorrin-2 dehydrogenase / sirohydrochlorin ferrochelatase: cobA (E5225_09340), cobA (E5225_09590).
7) Precorrin 2 => Sirohydrochlorin. Precorrin 2 + NAD+ <=> Sirohydrochlorin + NADH + H+ (R03947, EC 1.3.1.76). Catalysed by uroporphyrin-III C-methyltransferase / precorrin-2 dehydrogenase / sirohydrochlorin ferrochelatase: cobA.
8) Sirohydrochlorin => Siroheme. Siroheme + 2 H+ <=> Fe2+ + Sirohydrochlorin (R02864, EC 4.99.1.4). Catalysed by uroporphyrin-III C-methyltransferase / precorrin-2 dehydrogenase / sirohydrochlorin ferrochelatase: cobA.

Heme biosynthesis, plants and bacteria, glutamate => heme (module M00121, partly present)
1) L-Glutamate => L-Glutamyl-tRNA(Glu). tRNA(Glu) + L-Glutamate + ATP <=> L-Glutamyl-tRNA(Glu) + Diphosphate + AMP (R05578, EC 6.1.1.17). Catalysed by glutamyl-tRNA synthetase: E5225_12060.
2) L-Glutamyl-tRNA(Glu) => (S)-4-Amino-5-oxopentanoate. Reaction R04109 (E5225_16485), as in step 1 of module M00926.
3) (S)-4-Amino-5-oxopentanoate => 5-Aminolevulinate. Reaction R02272 (hemL), as in step 2 of module M00926.
4) 5-Aminolevulinate => Porphobilinogen. Reaction R00036 (hemB), as in step 3 of module M00926.
5) Porphobilinogen => Hydroxymethylbilane. Reaction R00084 (hemC), as in step 4 of module M00926.
6) Hydroxymethylbilane => Uroporphyrinogen III. Reaction R03165 (E5225_09335, E5225_16505), as in step 5 of module M00926.
7) Uroporphyrinogen III => Coproporphyrinogen III. Reaction R03197 (hemE), as in step 6 of module M00926.
8) Coproporphyrinogen III => Protoporphyrinogen IX. Reaction R03220 or R06895. No gene is listed for this step.
9) Protoporphyrinogen IX => Protoporphyrin. Protoporphyrinogen IX + 3 Oxygen <=> Protoporphyrin + 3 Hydrogen peroxide (R03222, EC 1.3.3.4). Catalysed by protoporphyrinogen/coproporphyrinogen III oxidase: hemG. Alternatively: Protoporphyrinogen IX + 3 Quinone <=> Protoporphyrin + 3 Hydroquinone (R09489, EC 1.3.5.3). Catalysed by menaquinone-dependent protoporphyrinogen oxidase: E5225_07210, E5225_05590.
10) Protoporphyrin => Heme. Protoporphyrin + Fe2+ <=> Heme + 2 H+ (R00310, EC 4.98.1.1). Catalysed by protoporphyrin/coproporphyrin ferrochelatase: E5225_05600.

Further reactions
  N1-(5-Phospho-alpha-D-ribosyl)-5,6-dimethylbenzimidazole => alpha-Ribazole. N1-(5-Phospho-alpha-D-ribosyl)-5,6-dimethylbenzimidazole + H2O <=> alpha-Ribazole + Orthophosphate (R04594, EC 3.1.3.73). Catalysed by ribonuclease H / adenosylcobalamin/alpha-ribazole phosphatase: E5225_07100.
  Uroporphyrinogen I => Coproporphyrinogen I. Uroporphyrinogen I <=> Coproporphyrinogen I + 4 CO2 (R04972, EC 4.1.1.37). Catalysed by uroporphyrinogen decarboxylase: hemE.
  Heme => Heme O. Heme + H2O + trans,trans-Farnesyl diphosphate <=> Heme O + Diphosphate (R07411, EC 2.5.1.141). Catalysed by heme o synthase: E5225_08035.
  Heme O => Heme A. Heme O + H2O + 2 Acceptor <=> Heme A + 2 Reduced acceptor (R07412, EC 1.17.99.9). Catalysed by heme a synthase: E5225_09920.

Modules complete in this genome
  Siroheme biosynthesis, glutamyl-tRNA => siroheme (M00846)
  Heme biosynthesis, bacteria, glutamyl-tRNA => coproporphyrin III => heme (M00926)
